EMBL GEMs Geotoga petraea WG14: Reactions with no subsystem
Organism: Geotoga petraea WG14
10 reactions and 11 genes.

- L-Glutamate + Mercaptopyruvate => 2-Oxoglutarate + L-Cysteine in the cytosol. Cysteine transaminase irreversible (EC 2.6.1.3), encoded by WP_091402146.1 or WP_091402288.1.
- 2 Reduced glutathione + S-Sulfo-L-cysteine <=> L-Cysteine + Oxidized glutathione + H+ + Sulfite in the cytosol. SCYSSL, no gene assigned.
- 0.000215957 10-Formyltetrahydrofolate + 0.497466 L-Alanine + 0.000215957 S-Adenosyl-L-methionine + 0.286451 L-Arginine + 0.233442 L-Asparagine + 0.233442 L-Aspartate + 52.4155 ATP + 0.00504062 Calcium + 0.00504062 Chloride + 0.000557809 CoA + 9.68419e-05 Co2+ + 0.129292 CTP + 0.000686609 Cu2+ + 0.0886878 L-Cysteine + 0.0253397 DATP + 0.0261638 DCTP + 0.0261638 DGTP + 0.0253397 DTTP + 0.000215957 FAD + 0.00650293 Fe2+ + 0.00756142 Fe3+ + 0.254849 L-Glutamine + 0.254849 L-Glutamate + 0.59329 Glycine + 0.208303 GTP + 47.0666 H2O + 0.0917461 L-Histidine + 0.281354 L-Isoleucine + 0.189029 Potassium + 0.436303 L-Leucine + 0.332324 L-Lysine + 0.148832 L-Methionine + 0.00840103 Magnesium + 0.000215957 5,10-Methylenetetrahydrofolate + 0.000669178 Mn2+ + 9.68419e-05 Menaquinol 8 + 0.00177318 NAD+ + 0.000432883 NADP+ + 0.179414 L-Phenylalanine + 0.214074 L-Proline + 0.000215957 Pyridoxal 5'-phosphate + 0.000215957 Riboflavin + 0.208977 L-Serine + 0.004201 Sulfate + 0.000215957 5,6,7,8-Tetrahydrofolate + 0.000215957 Thiamine diphosphate + 0.245675 L-Threonine + 0.0550478 L-Tryptophan + 0.133541 L-Tyrosine + 0.0968419 Undecaprenyl-diphospho-N-acetylmuramoyl-(N-acetylglucosamine)-L-ala-D-glu-meso-2,6-diaminopimeloyl-D-ala-D-ala + 0.139553 UTP + 0.409798 L-Valine + 0.000330231 Zinc => 52.2462 ADP + 52.2462 H+ + 52.242 Phosphate + 0.749462 Diphosphate in the cytosol. Biomass reaction, no gene assigned.
- (S)-3-Hydroxydodecanoyl-CoA <=> H2O + Trans Dodec 2 enoyl CoA in the cytosol. 3 hydroxyacyl CoA dehydratase  3 hydroxydodecanoyl CoA, no gene assigned.
- Oxidized glutathione + 2 H2O <=> 2 Reduced glutathione + Hydrogen peroxide in the extracellular space. Glutathione peroxidase, encoded by WP_091401725.1.
- 5-Formamido-1-(5-phospho-D-ribosyl)imidazole-4-carboxamide => H2O + IMP in the cytosol. IMP cyclohydrolase (EC 3.5.4.10), encoded by WP_091403458.1.
- Nicotinate D-ribonucleotide + Diphosphate <=> H+ + Nicotinate + 5-Phospho-alpha-D-ribose 1-diphosphate in the cytosol. Nicotinate phosphoribosyltransferase, no gene assigned.
- H+ + NADH + O2 => Hydrogen peroxide + NAD+ in the cytosol. NADH oxidase (EC 1.6.3.3), encoded by WP_091404898.1 and WP_091404901.1.
- D-Glucosamine 6-phosphate => D-Glucosamine 1-phosphate in the cytosol. Phosphoglucosamine mutase (EC 5.4.2.10), encoded by WP_091405797.1.
- CoA + Pyruvate + Ferredoxin (oxidized form 4:2) <=> Acetyl-CoA + CO2 + H+ + Ferredoxin (reduced form 4:2) in the cytosol. Pyruvate synthase, encoded by WP_091403740.1 and WP_091403742.1 and WP_091403744.1 and WP_091403746.1.